Teichoic acid biosynthesis in Planococcus glaciei

Class: Cell wall biogenesis. Proteins placed by automatic annotation (unreviewed entries).

Member: N-acetylglucosaminyldiphosphoundecaprenol N-acetyl-beta-D-mannosaminyltransferase (EC 2.4.1.187). Genes: HF394_02725 (A0A1G8G259)
  UDP-N-acetyl-alpha-D-mannosamine + N-acetyl-alpha-D-glucosaminyl-di-trans,octa-cis-undecaprenyl diphosphate = N-acetyl-beta-D-mannosaminyl-(1->4)-N-acetyl-alpha-D-glucosaminyl di-trans,octa-cis-undecaprenyl diphosphate + UDP + H(+) [RHEA:16053]
